Aminobenzoate degradation - Halalkalibacterium halodurans
KEGG pathway bha00627
Organism: Halalkalibacterium halodurans (Prokaryotes > Bacteria > Bacilli > Halalkalibacterium)
Derived from the reference map by orthology, which does not show that the pathway is active here.
Class: Metabolism > Xenobiotics biodegradation and metabolism

Reactions:
4-Hydroxy-3-methoxy-benzaldehyde => Vanillate. 4-Hydroxy-3-methoxy-benzaldehyde + NAD+ + H2O <=> Vanillate + NADH + H+ (R05699, EC 1.2.1.67). Catalysed by vanillin dehydrogenase: BH1005.
Phenol => 4-Hydroxybenzoate. 4-Hydroxybenzoate <=> Phenol + CO2 (R01238, EC 4.1.1.61). Catalysed by flavin prenyltransferase: BH1651.
Crotonoyl-CoA => (S)-3-Hydroxybutanoyl-CoA. (S)-3-Hydroxybutanoyl-CoA <=> Crotonoyl-CoA + H2O (R03026, EC 4.2.1.17). Catalysed by enoyl-CoA hydratase: BH0201.
Benzamide => Benzoate. Benzamide + H2O <=> Benzoate + Ammonia (R05590, EC 3.5.1.4). Catalysed by amidase: BH0025.
3-Hydroxy-5-oxohexanoate => 3-Hydroxy-5-oxohexanoyl-CoA. 3-Hydroxy-5-oxohexanoate + Acetyl-CoA <=> 3-Hydroxy-5-oxohexanoyl-CoA + Acetate (R07832, EC 2.8.3.8). Catalysed by acetate CoA/acetoacetate CoA-transferase alpha subunit: BH2259.
